XMP biosynthesis via de novo pathway in Candidatus Pantoea floridensis

Class: Purine metabolism. Proteins placed by automatic annotation (unreviewed entries).

Sub-pathway: XMP from IMP
Step 1 of 1: IMP dehydrogenase (EC 1.1.1.205). Genes: guaB (SAMN06273570_2957, A0A286BWN6)
  IMP + NAD(+) + H2O = XMP + NADH + H(+) [RHEA:11708]
